L-cysteine biosynthesis in Oppiella nova

Class: Amino-acid biosynthesis. Proteins placed by automatic annotation (unreviewed entries).

Sub-pathway: L-cysteine from L-homocysteine and L-serine
Step 1 of 2: cystathionine beta-synthase (EC 4.2.1.22). Genes: ONB1V03_LOCUS13712 (A0A7R9MC98), ONB1V03_LOCUS11374 (A0A7R9QRR5)
  L-homocysteine + L-serine = L,L-cystathionine + H2O [RHEA:10112]

Not placed at a step:
Other members. Genes: ONB1V03_LOCUS89 (A0A7R9L784), ONB1V03_LOCUS2628 (A0A7R9LF64), ONB1V03_LOCUS8447 (A0A7R9M1A1), ONB1V03_LOCUS16610 (A0A7R9MHG6), ONB1V03_LOCUS18624 (A0A7R9MLC5), ONB1V03_LOCUS14045 (A0A7R9QUL4)
